Organism: Musa acuminata
Source: PlantRegMap
Method: promoter scan with the factor's binding motif, no further support

Genes with the motif in their promoter (460):
GSMUA_Achr10G00450_001 GSMUA_Achr10G02050_001 GSMUA_Achr10G02080_001 GSMUA_Achr10G02620_001 GSMUA_Achr10G03000_001 GSMUA_Achr10G03460_001 GSMUA_Achr10G03490_001 GSMUA_Achr10G04850_001 GSMUA_Achr10G06720_001 GSMUA_Achr10G06860_001 GSMUA_Achr10G07410_001 GSMUA_Achr10G07970_001 GSMUA_Achr10G08160_001 GSMUA_Achr10G08480_001 GSMUA_Achr10G09560_001 GSMUA_Achr10G10140_001 GSMUA_Achr10G11310_001 GSMUA_Achr10G11440_001 GSMUA_Achr10G11820_001 GSMUA_Achr10G14040_001 GSMUA_Achr10G14720_001 GSMUA_Achr10G15470_001 GSMUA_Achr10G16100_001 GSMUA_Achr10G17140_001 GSMUA_Achr10G17460_001
GSMUA_Achr10G20310_001 GSMUA_Achr10G20320_001 GSMUA_Achr10G22000_001 GSMUA_Achr10G22260_001 GSMUA_Achr10G22270_001 GSMUA_Achr10G23270_001 GSMUA_Achr10G24052_001 GSMUA_Achr10G24790_001 GSMUA_Achr10G24900_001 GSMUA_Achr10G25060_001 GSMUA_Achr10G26690_001 GSMUA_Achr10G28682_001 GSMUA_Achr10G29970_001 GSMUA_Achr10G30410_001 GSMUA_Achr11G00310_001 GSMUA_Achr11G00620_001 GSMUA_Achr11G01220_001 GSMUA_Achr11G02660_001 GSMUA_Achr11G02840_001 GSMUA_Achr11G03210_001 GSMUA_Achr11G05050_001 GSMUA_Achr11G06860_001 GSMUA_Achr11G08500_001 GSMUA_Achr11G08780_001 GSMUA_Achr11G09160_001
GSMUA_Achr11G09370_001 GSMUA_Achr11G09480_001 GSMUA_Achr11G10180_001 GSMUA_Achr11G10290_001 GSMUA_Achr11G10410_001 GSMUA_Achr11G10600_001 GSMUA_Achr11G11340_001 GSMUA_Achr11G11350_001 GSMUA_Achr11G11400_001 GSMUA_Achr11G11880_001 GSMUA_Achr11G13150_001 GSMUA_Achr11G13850_001 GSMUA_Achr11G13860_001 GSMUA_Achr11G14950_001 GSMUA_Achr11G15730_001 GSMUA_Achr11G15890_001 GSMUA_Achr11G15970_001 GSMUA_Achr11G16190_001 GSMUA_Achr11G16350_001 GSMUA_Achr11G20800_001 GSMUA_Achr11G20890_001 GSMUA_Achr11G21510_001 GSMUA_Achr11G21520_001 GSMUA_Achr11G22880_001 GSMUA_Achr11G23330_001
GSMUA_Achr11G25610_001 GSMUA_Achr11G25900_001 GSMUA_Achr11G26050_001 GSMUA_Achr11G26350_001 GSMUA_Achr1G00240_001 GSMUA_Achr1G00400_001 GSMUA_Achr1G00480_001 GSMUA_Achr1G00490_001 GSMUA_Achr1G01340_001 GSMUA_Achr1G01660_001 GSMUA_Achr1G03790_001 GSMUA_Achr1G06380_001 GSMUA_Achr1G06540_001 GSMUA_Achr1G06880_001 GSMUA_Achr1G07000_001 GSMUA_Achr1G07160_001 GSMUA_Achr1G07170_001 GSMUA_Achr1G07230_001 GSMUA_Achr1G07240_001 GSMUA_Achr1G07310_001 GSMUA_Achr1G07930_001 GSMUA_Achr1G08220_001 GSMUA_Achr1G09710_001 GSMUA_Achr1G09860_001 GSMUA_Achr1G09870_001
GSMUA_Achr1G10150_001 GSMUA_Achr1G13220_001 GSMUA_Achr1G14150_001 GSMUA_Achr1G14350_001 GSMUA_Achr1G14890_001 GSMUA_Achr1G16210_001 GSMUA_Achr1G17450_001 GSMUA_Achr1G17760_001 GSMUA_Achr1G17772_001 GSMUA_Achr1G21430_001 GSMUA_Achr1G23080_001 GSMUA_Achr1G24830_001 GSMUA_Achr1G24840_001 GSMUA_Achr1G25270_001 GSMUA_Achr1G26560_001 GSMUA_Achr1G26780_001 GSMUA_Achr1G27400_001 GSMUA_Achr2G00250_001 GSMUA_Achr2G01110_001 GSMUA_Achr2G03620_001 GSMUA_Achr2G03870_001 GSMUA_Achr2G04230_001 GSMUA_Achr2G04560_001 GSMUA_Achr2G05032_001 GSMUA_Achr2G05050_001
GSMUA_Achr2G05340_001 GSMUA_Achr2G06160_001 GSMUA_Achr2G06170_001 GSMUA_Achr2G06620_001 GSMUA_Achr2G07520_001 GSMUA_Achr2G08840_001 GSMUA_Achr2G09970_001 GSMUA_Achr2G10560_001 GSMUA_Achr2G11590_001 GSMUA_Achr2G14180_001 GSMUA_Achr2G14920_001 GSMUA_Achr2G15670_001 GSMUA_Achr2G16720_001 GSMUA_Achr2G16960_001 GSMUA_Achr2G18420_001 GSMUA_Achr2G19830_001 GSMUA_Achr2G19860_001 GSMUA_Achr2G22350_001 GSMUA_Achr2G22900_001 GSMUA_Achr3G00410_001 GSMUA_Achr3G02130_001 GSMUA_Achr3G02200_001 GSMUA_Achr3G05340_001 GSMUA_Achr3G08330_001 GSMUA_Achr3G09900_001
GSMUA_Achr3G10750_001 GSMUA_Achr3G12370_001 GSMUA_Achr3G13230_001 GSMUA_Achr3G14410_001 GSMUA_Achr3G15440_001 GSMUA_Achr3G15790_001 GSMUA_Achr3G15800_001 GSMUA_Achr3G16320_001 GSMUA_Achr3G16330_001 GSMUA_Achr3G18500_001 GSMUA_Achr3G18890_001 GSMUA_Achr3G19530_001 GSMUA_Achr3G22630_001 GSMUA_Achr3G22960_001 GSMUA_Achr3G23300_001 GSMUA_Achr3G24600_001 GSMUA_Achr3G26200_001 GSMUA_Achr3G26330_001 GSMUA_Achr3G26910_001 GSMUA_Achr3G27680_001 GSMUA_Achr3G28470_001 GSMUA_Achr3G30080_001 GSMUA_Achr3G30210_001 GSMUA_Achr3G30330_001 GSMUA_Achr3G31900_001
GSMUA_Achr3G31910_001 GSMUA_Achr3G32240_001 GSMUA_Achr4G00260_001 GSMUA_Achr4G00440_001 GSMUA_Achr4G00790_001 GSMUA_Achr4G02340_001 GSMUA_Achr4G02350_001 GSMUA_Achr4G04100_001 GSMUA_Achr4G04350_001 GSMUA_Achr4G04870_001 GSMUA_Achr4G05930_001 GSMUA_Achr4G06860_001 GSMUA_Achr4G07080_001 GSMUA_Achr4G07230_001 GSMUA_Achr4G09810_001 GSMUA_Achr4G09900_001 GSMUA_Achr4G10390_001 GSMUA_Achr4G10680_001 GSMUA_Achr4G10960_001 GSMUA_Achr4G11310_001 GSMUA_Achr4G11470_001 GSMUA_Achr4G11680_001 GSMUA_Achr4G12730_001 GSMUA_Achr4G12920_001 GSMUA_Achr4G13240_001
GSMUA_Achr4G13830_001 GSMUA_Achr4G13840_001 GSMUA_Achr4G15510_001 GSMUA_Achr4G15750_001 GSMUA_Achr4G17450_001 GSMUA_Achr4G19960_001 GSMUA_Achr4G21360_001 GSMUA_Achr4G21380_001 GSMUA_Achr4G21860_001 GSMUA_Achr4G22110_001 GSMUA_Achr4G22400_001 GSMUA_Achr4G22740_001 GSMUA_Achr4G23940_001 GSMUA_Achr4G24750_001 GSMUA_Achr4G25180_001 GSMUA_Achr4G26410_001 GSMUA_Achr4G26420_001 GSMUA_Achr4G26630_001 GSMUA_Achr4G27730_001 GSMUA_Achr4G29030_001 GSMUA_Achr4G30470_001 GSMUA_Achr4G31750_001 GSMUA_Achr4G33080_001 GSMUA_Achr4G33090_001 GSMUA_Achr4G33430_001
GSMUA_Achr5G00250_001 GSMUA_Achr5G00790_001 GSMUA_Achr5G01050_001 GSMUA_Achr5G03630_001 GSMUA_Achr5G03640_001 GSMUA_Achr5G03790_001 GSMUA_Achr5G04472_001 GSMUA_Achr5G04860_001 GSMUA_Achr5G04890_001 GSMUA_Achr5G06470_001 GSMUA_Achr5G07020_001 GSMUA_Achr5G07550_001 GSMUA_Achr5G07780_001 GSMUA_Achr5G09070_001 GSMUA_Achr5G10470_001 GSMUA_Achr5G12460_001 GSMUA_Achr5G12470_001 GSMUA_Achr5G13390_001 GSMUA_Achr5G13780_001 GSMUA_Achr5G13940_001 GSMUA_Achr5G13960_001 GSMUA_Achr5G15160_001 GSMUA_Achr5G16030_001 GSMUA_Achr5G16740_001 GSMUA_Achr5G16870_001
GSMUA_Achr5G17310_001 GSMUA_Achr5G17480_001 GSMUA_Achr5G18040_001 GSMUA_Achr5G18730_001 GSMUA_Achr5G23290_001 GSMUA_Achr5G23780_001 GSMUA_Achr5G24640_001 GSMUA_Achr5G26100_001 GSMUA_Achr5G27160_001 GSMUA_Achr5G28780_001 GSMUA_Achr5G29670_001 GSMUA_Achr6G00510_001 GSMUA_Achr6G00600_001 GSMUA_Achr6G00950_001 GSMUA_Achr6G01440_001 GSMUA_Achr6G02160_001 GSMUA_Achr6G02580_001 GSMUA_Achr6G04012_001 GSMUA_Achr6G04120_001 GSMUA_Achr6G06060_001 GSMUA_Achr6G07680_001 GSMUA_Achr6G08540_001 GSMUA_Achr6G09160_001 GSMUA_Achr6G09540_001 GSMUA_Achr6G10850_001
GSMUA_Achr6G10990_001 GSMUA_Achr6G11492_001 GSMUA_Achr6G12630_001 GSMUA_Achr6G13640_001 GSMUA_Achr6G14820_001 GSMUA_Achr6G15000_001 GSMUA_Achr6G15220_001 GSMUA_Achr6G17160_001 GSMUA_Achr6G17210_001 GSMUA_Achr6G18480_001 GSMUA_Achr6G18760_001 GSMUA_Achr6G19490_001 GSMUA_Achr6G21160_001 GSMUA_Achr6G21400_001 GSMUA_Achr6G23450_001 GSMUA_Achr6G24230_001 GSMUA_Achr6G24600_001 GSMUA_Achr6G25020_001 GSMUA_Achr6G25670_001 GSMUA_Achr6G26890_001 GSMUA_Achr6G27090_001 GSMUA_Achr6G28180_001 GSMUA_Achr6G29470_001 GSMUA_Achr6G29730_001 GSMUA_Achr6G29870_001
GSMUA_Achr6G29910_001 GSMUA_Achr6G31310_001 GSMUA_Achr6G32380_001 GSMUA_Achr6G35020_001 GSMUA_Achr6G35440_001 GSMUA_Achr7G00510_001 GSMUA_Achr7G02310_001 GSMUA_Achr7G02510_001 GSMUA_Achr7G02720_001 GSMUA_Achr7G04232_001 GSMUA_Achr7G04950_001 GSMUA_Achr7G05670_001 GSMUA_Achr7G06490_001 GSMUA_Achr7G07910_001 GSMUA_Achr7G08272_001 GSMUA_Achr7G09120_001 GSMUA_Achr7G09580_001 GSMUA_Achr7G10690_001 GSMUA_Achr7G11350_001 GSMUA_Achr7G11930_001 GSMUA_Achr7G12810_001 GSMUA_Achr7G14300_001 GSMUA_Achr7G14940_001 GSMUA_Achr7G16112_001 GSMUA_Achr7G16140_001
GSMUA_Achr7G17460_001 GSMUA_Achr7G17800_001 GSMUA_Achr7G18250_001 GSMUA_Achr7G18390_001 GSMUA_Achr7G19280_001 GSMUA_Achr7G20820_001 GSMUA_Achr7G21040_001 GSMUA_Achr7G21100_001 GSMUA_Achr7G21930_001 GSMUA_Achr7G22610_001 GSMUA_Achr7G23150_001 GSMUA_Achr7G26430_001 GSMUA_Achr7G26610_001 GSMUA_Achr7G27470_001 GSMUA_Achr8G00070_001 GSMUA_Achr8G00310_001 GSMUA_Achr8G00590_001 GSMUA_Achr8G01740_001 GSMUA_Achr8G02000_001 GSMUA_Achr8G02340_001 GSMUA_Achr8G02350_001 GSMUA_Achr8G02420_001 GSMUA_Achr8G03320_001 GSMUA_Achr8G04810_001 GSMUA_Achr8G05430_001
GSMUA_Achr8G05832_001 GSMUA_Achr8G05833_001 GSMUA_Achr8G05950_001 GSMUA_Achr8G06560_001 GSMUA_Achr8G06640_001 GSMUA_Achr8G07240_001 GSMUA_Achr8G07270_001 GSMUA_Achr8G08260_001 GSMUA_Achr8G09010_001 GSMUA_Achr8G10240_001 GSMUA_Achr8G10400_001 GSMUA_Achr8G10620_001 GSMUA_Achr8G10740_001 GSMUA_Achr8G11100_001 GSMUA_Achr8G11830_001 GSMUA_Achr8G11970_001 GSMUA_Achr8G13250_001 GSMUA_Achr8G13620_001 GSMUA_Achr8G15850_001 GSMUA_Achr8G16170_001 GSMUA_Achr8G18420_001 GSMUA_Achr8G18810_001 GSMUA_Achr8G19540_001 GSMUA_Achr8G19580_001 GSMUA_Achr8G19930_001
GSMUA_Achr8G21250_001 GSMUA_Achr8G22250_001 GSMUA_Achr8G23030_001 GSMUA_Achr8G23810_001 GSMUA_Achr8G24070_001 GSMUA_Achr8G24900_001 GSMUA_Achr8G24910_001 GSMUA_Achr8G25520_001 GSMUA_Achr8G26680_001 GSMUA_Achr8G27130_001 GSMUA_Achr8G28470_001 GSMUA_Achr8G28710_001 GSMUA_Achr8G28750_001 GSMUA_Achr8G29150_001 GSMUA_Achr8G29160_001 GSMUA_Achr8G29700_001 GSMUA_Achr8G30310_001 GSMUA_Achr8G30620_001 GSMUA_Achr8G30690_001 GSMUA_Achr8G31130_001 GSMUA_Achr8G31700_001 GSMUA_Achr8G31750_001 GSMUA_Achr8G31760_001 GSMUA_Achr8G32850_001 GSMUA_Achr8G34330_001
GSMUA_Achr9G01270_001 GSMUA_Achr9G01630_001 GSMUA_Achr9G01700_001 GSMUA_Achr9G01740_001 GSMUA_Achr9G02040_001 GSMUA_Achr9G03290_001 GSMUA_Achr9G04130_001 GSMUA_Achr9G06750_001 GSMUA_Achr9G07360_001 GSMUA_Achr9G07590_001 GSMUA_Achr9G08580_001 GSMUA_Achr9G08750_001 GSMUA_Achr9G09420_001 GSMUA_Achr9G12400_001 GSMUA_Achr9G12900_001 GSMUA_Achr9G12940_001 GSMUA_Achr9G13990_001 GSMUA_Achr9G14340_001 GSMUA_Achr9G15010_001 GSMUA_Achr9G15630_001 GSMUA_Achr9G16580_001 GSMUA_Achr9G19120_001 GSMUA_Achr9G19220_001 GSMUA_Achr9G22030_001 GSMUA_Achr9G22760_001
GSMUA_Achr9G23640_001 GSMUA_Achr9G24750_001 GSMUA_Achr9G25450_001 GSMUA_Achr9G25550_001 GSMUA_Achr9G25890_001 GSMUA_Achr9G27860_001 GSMUA_Achr9G30610_001 GSMUA_AchrUn_randomG04120_001 GSMUA_AchrUn_randomG06612_001 GSMUA_AchrUn_randomG06980_001 GSMUA_AchrUn_randomG07220_001 GSMUA_AchrUn_randomG07590_001 GSMUA_AchrUn_randomG08520_001 GSMUA_AchrUn_randomG09030_001 GSMUA_AchrUn_randomG10240_001 GSMUA_AchrUn_randomG13690_001 GSMUA_AchrUn_randomG13700_001 GSMUA_AchrUn_randomG15130_001 GSMUA_AchrUn_randomG15570_001 GSMUA_AchrUn_randomG15580_001 GSMUA_AchrUn_randomG17060_001 GSMUA_AchrUn_randomG17350_001 GSMUA_AchrUn_randomG17360_001 GSMUA_AchrUn_randomG17370_001 GSMUA_AchrUn_randomG17570_001
GSMUA_AchrUn_randomG18360_001 GSMUA_AchrUn_randomG19080_001 GSMUA_AchrUn_randomG19250_001 GSMUA_AchrUn_randomG21240_001 GSMUA_AchrUn_randomG22490_001 GSMUA_AchrUn_randomG22620_001 GSMUA_AchrUn_randomG24600_001 GSMUA_AchrUn_randomG26410_001 GSMUA_AchrUn_randomG27280_001 GSMUA_AchrUn_randomG28130_001

Regulon: GSMUA_Achr2G15550_001 targets
